# Sulfur relay system - Streptomyces alboniger
KEGG pathway salw04122
Organism: Streptomyces alboniger (Prokaryotes > Bacteria > Actinomycetota > Streptomyces)
Genes are placed on KEGG's reference pathway by orthology. The organism may not use every step.
Class: Genetic Information Processing > Folding, sorting and degradation

Ubiquitin and ubiquitin-like proteins (Ubls) are signalling messengers that control many cellular functions, such as cell proliferation, apoptosis, and DNA repair. It is suggested that Ub-protein modification evolved from prokaryotic sulfurtransfer systems. Molybdenum cofactor (Moco) and thiamin are sulfur-containing cofactors whose biosynthesis includes a key sulfur transfer step that uses unique sulfur carrier proteins, MoaD and ThiS. Ubiquitin, MoaD, and ThiS are all structurally related proteins whose C-termini are activated through adenylation by homologous E1-like enzymes. s2T biosynthesis may share similar chemistry with Moco and thiamin synthesis. In Saccharomyces cerevisiae, Urm1 and Uba4 function as part of a ubl protein conjugation system, though they have sequence homology to bacterial sulfur-transfer enzymes and the ability to function in sulfur transfer.

## Interactions and regulation (reference wiring, genes placed by orthology)
CP975_09480 [iscS]/CP975_25155 [iscS] activates CP975_16390 [TST]/CP975_26990 [TST].
CP975_13080 [moaD]/CP975_15835 [moaD]/CP975_16405 [moaD] binds moeZ.
CP975_13080 [moaD]/CP975_15835 [moaD]/CP975_16405 [moaD] activates CP975_23670 [MOCS2B].
CP975_09480 [iscS]/CP975_25155 [iscS] activates moeZ.

## Genes
CP975_09480: aminotransferase class V-fold PLP-dependent enzyme [K04487; EC 2.8.1.7]
CP975_25155: cysteine desulfurase [K04487; EC 2.8.1.7]
CP975_16390: sulfurtransferase [K01011; EC 2.8.1.1, 2.8.1.2]
CP975_26990: sulfurtransferase [K01011; EC 2.8.1.1, 2.8.1.2]
mnmA (CP975_25165): tRNA 2-thiouridine(34) synthase MnmA [K00566; EC 2.8.1.13]
CP975_23670: molybdenum cofactor biosynthesis protein MoaE [K03635; EC 2.8.1.12]
moaA (CP975_07620): GTP 3',8-cyclase MoaA [K03639; EC 4.1.99.22]
CP975_13580: radical SAM protein [K03639; EC 4.1.99.22]
CP975_13080: MoaD/ThiS family protein [K03636]
CP975_15835: MoaD/ThiS family protein [K03636]
CP975_16405: MoaD/ThiS family protein [K03636]
moeZ (CP975_23530): adenylyltransferase/sulfurtransferase MoeZ [K21147; EC 2.7.7.80, 2.7.7.-, 2.8.1.11, 2.8.1.-]
moaC (CP975_14660): cyclic pyranopterin monophosphate synthase MoaC [K03637; EC 4.6.1.17]
thiS (CP975_09245): sulfur carrier protein ThiS [K03154]
CP975_13075: cysteine synthase [K21148; EC 2.5.1.113]
